Pathway: Purine metabolism - Pedobacter riviphilus
KEGG pathway prk00230
Organism: Pedobacter riviphilus (Prokaryotes > Bacteria > Bacteroidota > Pedobacter)
Projected from a reference pathway through KEGG orthologs, so not all of it need apply to this organism.
Class: Metabolism > Nucleotide metabolism

Guanine ribonucleotide biosynthesis, IMP => GDP,GTP (module M00050, complete in this genome):
Step 1: IMP => Xanthosine 5'-phosphate. IMP + NAD+ + H2O <=> Xanthosine 5'-phosphate + NADH + H+ (R01130, EC 1.1.1.205). Catalysed by IMP dehydrogenase: guaB (H9N25_11200).
Step 2: Xanthosine 5'-phosphate => GMP. ATP + Xanthosine 5'-phosphate + Ammonia <=> AMP + Diphosphate + GMP (R01230, EC 6.3.5.2). Catalysed by GMP synthase (glutamine-hydrolysing): guaA (H9N25_14590). Alternatively: ATP + Xanthosine 5'-phosphate + L-Glutamine + H2O <=> AMP + Diphosphate + GMP + L-Glutamate (R01231, EC 6.3.5.2). Catalysed by GMP synthase (glutamine-hydrolysing): guaA.
Step 3: GMP <=> GDP. ATP + GMP <=> ADP + GDP (R00332, EC 2.7.4.8). Catalysed by guanylate kinase: gmk (H9N25_18125).
Step 4: GDP <=> GTP. ATP + GDP <=> ADP + GTP (R00330, EC 2.7.4.6). Catalysed by nucleoside-diphosphate kinase: H9N25_23600.

Adenine ribonucleotide biosynthesis, IMP => ADP,ATP (module M00049, complete in this genome):
Step 1: IMP => N6-(1,2-Dicarboxyethyl)-AMP. GTP + IMP + L-Aspartate <=> GDP + Orthophosphate + N6-(1,2-Dicarboxyethyl)-AMP (R01135, EC 6.3.4.4). Catalysed by adenylosuccinate synthase: H9N25_14080.
Step 2: N6-(1,2-Dicarboxyethyl)-AMP => AMP. N6-(1,2-Dicarboxyethyl)-AMP <=> Fumarate + AMP (R01083, EC 4.3.2.2). Catalysed by adenylosuccinate lyase: purB (H9N25_06500).
Step 3: AMP <=> ADP. ATP + AMP <=> 2 ADP (R00127, EC 2.7.4.3). Catalysed by adenylate kinase: H9N25_15295.
Step 4: ADP <=> ATP. ATP + NDP <=> ADP + Nucleoside triphosphate (R00331, EC 2.7.4.6). Catalysed by nucleoside-diphosphate kinase: H9N25_23600.

Deoxyribonucleotide biosynthesis, ADP/GDP/CDP/UDP => dATP/dGTP/dCTP/dUTP (module M00053, complete in this genome):
Step 1: ADP => dADP. dADP + Thioredoxin disulfide + H2O <=> Thioredoxin + ADP (R02017, EC 1.17.4.1). Catalysed by ribonucleoside-diphosphate reductase alpha chain: H9N25_15085; ribonucleoside-diphosphate reductase beta chain: H9N25_15090.
Step 2: dADP <=> dATP. ATP + dADP <=> ADP + dATP (R01137, EC 2.7.4.6). Catalysed by nucleoside-diphosphate kinase: H9N25_23600.
Step 3: New starting compound: GDP => dGDP. dGDP + Thioredoxin disulfide + H2O <=> GDP + Thioredoxin (R02019, EC 1.17.4.1). Catalysed by ribonucleoside-diphosphate reductase alpha chain: H9N25_15085; ribonucleoside-diphosphate reductase beta chain: H9N25_15090.
Step 4: dGDP <=> dGTP. ATP + dGDP <=> ADP + dGTP (R01857, EC 2.7.4.6). Catalysed by nucleoside-diphosphate kinase: H9N25_23600.
Step 5: New starting compound: CDP => dCDP. dCDP + Thioredoxin disulfide + H2O <=> Thioredoxin + CDP (R02024, EC 1.17.4.1). Catalysed by ribonucleoside-diphosphate reductase alpha chain: H9N25_15085; ribonucleoside-diphosphate reductase beta chain: H9N25_15090.
Step 6: dCDP => dCTP. ATP + dCDP <=> ADP + dCTP (R02326, EC 2.7.4.6). Catalysed by nucleoside-diphosphate kinase: H9N25_23600.
Step 7: New starting compound: UDP => dUDP. dUDP + Thioredoxin disulfide + H2O <=> Thioredoxin + UDP (R02018, EC 1.17.4.1). Catalysed by ribonucleoside-diphosphate reductase alpha chain: H9N25_15085; ribonucleoside-diphosphate reductase beta chain: H9N25_15090.
Step 8: dUDP => dUTP. ATP + dUDP <=> ADP + dUTP (R02331, EC 2.7.4.6). Catalysed by nucleoside-diphosphate kinase: H9N25_23600.

Guanine ribonucleotide degradation, GMP => Urate (module M00959, complete in this genome):
Step 1: GMP => Guanosine. GMP + H2O <=> Guanosine + Orthophosphate (R01227, EC 3.1.3.5). Catalysed by 5'-nucleotidase: H9N25_02510; 5'-nucleotidase: H9N25_10100.
Step 2: Guanosine <=> Guanine. Guanosine + Orthophosphate <=> Guanine + alpha-D-Ribose 1-phosphate (R02147, EC 2.4.2.1). Catalysed by purine-nucleoside phosphorylase: H9N25_16045; purine/pyrimidine-nucleoside phosphorylase: H9N25_11220.
Step 3: Guanine => Xanthine. Guanine + H2O <=> Xanthine + Ammonia (R01676, EC 3.5.4.3). Catalysed by guanine deaminase: H9N25_03245.
Step 4: Xanthine => Urate. Xanthine + NAD+ + H2O <=> Urate + NADH + H+ (R02103, EC 1.17.1.4). Catalysed by xanthine dehydrogenase YagR molybdenum-binding subunit: H9N25_08945; xanthine dehydrogenase YagS FAD-binding subunit: H9N25_08940; xanthine dehydrogenase YagT iron-sulfur-binding subunit: H9N25_08935.

De novo purine biosynthesis, PRPP + glutamine => IMP (module M00048, partly present):
Step 1: 5-Phospho-alpha-D-ribose 1-diphosphate + L-Glutamine => 5-Phosphoribosylamine. 5-Phosphoribosylamine + Diphosphate + L-Glutamate <=> L-Glutamine + 5-Phospho-alpha-D-ribose 1-diphosphate + H2O (R01072, EC 2.4.2.14). Catalysed by amidophosphoribosyltransferase: H9N25_14615.
Step 2: 5-Phosphoribosylamine => 5'-Phosphoribosylglycinamide. ATP + 5-Phosphoribosylamine + Glycine <=> ADP + Orthophosphate + 5'-Phosphoribosylglycinamide (R04144, EC 6.3.4.13). Catalysed by phosphoribosylamine---glycine ligase: purD (H9N25_21575).
Step 3: 5'-Phosphoribosylglycinamide => 5'-Phosphoribosyl-N-formylglycinamide. 10-Formyltetrahydrofolate + 5'-Phosphoribosylglycinamide <=> Tetrahydrofolate + 5'-Phosphoribosyl-N-formylglycinamide (R04325, EC 2.1.2.2). Catalysed by phosphoribosylglycinamide formyltransferase 1: H9N25_02960.
Step 4: 5'-Phosphoribosyl-N-formylglycinamide => 2-(Formamido)-N1-(5'-phosphoribosyl)acetamidine. Reaction R04463. No gene is listed for this step.
Step 5: 2-(Formamido)-N1-(5'-phosphoribosyl)acetamidine => Aminoimidazole ribotide. ATP + 2-(Formamido)-N1-(5'-phosphoribosyl)acetamidine <=> ADP + Orthophosphate + Aminoimidazole ribotide (R04208, EC 6.3.3.1). Catalysed by phosphoribosylformylglycinamidine cyclo-ligase: H9N25_05515.
Step 6: Aminoimidazole ribotide => 5-Carboxyamino-1-(5-phospho-D-ribosyl)imidazole. ATP + Aminoimidazole ribotide + HCO3- <=> ADP + Orthophosphate + 5-Carboxyamino-1-(5-phospho-D-ribosyl)imidazole (R07404, EC 6.3.4.18). Catalysed by 5-(carboxyamino)imidazole ribonucleotide synthase: H9N25_07580.
Step 7: 5-Carboxyamino-1-(5-phospho-D-ribosyl)imidazole <=> 1-(5-Phospho-D-ribosyl)-5-amino-4-imidazolecarboxylate (R07405, EC 5.4.99.18). Catalysed by 5-(carboxyamino)imidazole ribonucleotide mutase: purE (H9N25_07575).
Step 8: 1-(5-Phospho-D-ribosyl)-5-amino-4-imidazolecarboxylate <=> 1-(5'-Phosphoribosyl)-5-amino-4-(N-succinocarboxamide)-imidazole. ATP + 1-(5-Phospho-D-ribosyl)-5-amino-4-imidazolecarboxylate + L-Aspartate <=> ADP + Orthophosphate + 1-(5'-Phosphoribosyl)-5-amino-4-(N-succinocarboxamide)-imidazole (R04591, EC 6.3.2.6). Catalysed by phosphoribosylaminoimidazole-succinocarboxamide synthase: H9N25_09720.
Step 9: 1-(5'-Phosphoribosyl)-5-amino-4-(N-succinocarboxamide)-imidazole <=> 1-(5'-Phosphoribosyl)-5-amino-4-imidazolecarboxamide. 1-(5'-Phosphoribosyl)-5-amino-4-(N-succinocarboxamide)-imidazole <=> Fumarate + 1-(5'-Phosphoribosyl)-5-amino-4-imidazolecarboxamide (R04559, EC 4.3.2.2). Catalysed by adenylosuccinate lyase: purB.
Step 10: 1-(5'-Phosphoribosyl)-5-amino-4-imidazolecarboxamide => 1-(5'-Phosphoribosyl)-5-formamido-4-imidazolecarboxamide. 10-Formyltetrahydrofolate + 1-(5'-Phosphoribosyl)-5-amino-4-imidazolecarboxamide <=> Tetrahydrofolate + 1-(5'-Phosphoribosyl)-5-formamido-4-imidazolecarboxamide (R04560, EC 2.1.2.3). Catalysed by phosphoribosylaminoimidazolecarboxamide formyltransferase / IMP cyclohydrolase: purH (H9N25_02945).
Step 11: 1-(5'-Phosphoribosyl)-5-formamido-4-imidazolecarboxamide <=> IMP. IMP + H2O <=> 1-(5'-Phosphoribosyl)-5-formamido-4-imidazolecarboxamide (R01127, EC 3.5.4.10). Catalysed by phosphoribosylaminoimidazolecarboxamide formyltransferase / IMP cyclohydrolase: purH.

Adenine ribonucleotide degradation, AMP => Urate (module M00958, partly present):
Step 1: AMP => IMP. Reaction R00181. No gene is listed for this step.
Step 2: IMP => Inosine. IMP + H2O <=> Inosine + Orthophosphate (R01126, EC 3.1.3.5). Catalysed by 5'-nucleotidase: H9N25_02510; 5'-nucleotidase: H9N25_10100.
Step 3: From the substrate of step 1: AMP => Adenosine. AMP + H2O <=> Adenosine + Orthophosphate (R00183, EC 3.1.3.5). Catalysed by 5'-nucleotidase: H9N25_02510; 5'-nucleotidase: H9N25_10100.
Step 4: Adenosine => Inosine. Reaction R01560. No gene is listed for this step.
Step 5: Inosine <=> Hypoxanthine. Inosine + Orthophosphate <=> Hypoxanthine + alpha-D-Ribose 1-phosphate (R01863, EC 2.4.2.1). Catalysed by purine-nucleoside phosphorylase: H9N25_16045; purine/pyrimidine-nucleoside phosphorylase: H9N25_11220.
Step 6: Hypoxanthine => Xanthine. Hypoxanthine + NAD+ + H2O <=> Xanthine + NADH + H+ (R01768, EC 1.17.1.4). Catalysed by xanthine dehydrogenase YagR molybdenum-binding subunit: H9N25_08945; xanthine dehydrogenase YagS FAD-binding subunit: H9N25_08940; xanthine dehydrogenase YagT iron-sulfur-binding subunit: H9N25_08935.
Step 7: Xanthine => Urate. Reaction R02103 (H9N25_08945, H9N25_08940, H9N25_08935), as in step 4 of module M00959.

Further reactions:
D-Ribose 5-phosphate => 5-Phospho-alpha-D-ribose 1-diphosphate. ATP + D-Ribose 5-phosphate <=> AMP + 5-Phospho-alpha-D-ribose 1-diphosphate (R01049, EC 2.7.6.1). Catalysed by ribose-phosphate pyrophosphokinase: H9N25_23555, H9N25_03850.
AMP => Adenine. AMP + H2O <=> Adenine + D-Ribose 5-phosphate (R00182, EC 3.2.2.4). Catalysed by AMP nucleosidase: H9N25_04575.
Hypoxanthine => IMP. IMP + Diphosphate <=> Hypoxanthine + 5-Phospho-alpha-D-ribose 1-diphosphate (R01132, EC 2.4.2.8). Catalysed by hypoxanthine phosphoribosyltransferase: hpt (H9N25_19975).
Adenine <=> Deoxyadenosine. Deoxyadenosine + Orthophosphate <=> Adenine + 2-Deoxy-D-ribose 1-phosphate (R02557, EC 2.4.2.1). Catalysed by purine-nucleoside phosphorylase: H9N25_16045.
Deoxyadenosine => dAMP. ATP + Deoxyadenosine <=> ADP + dAMP (R02089, EC 2.7.1.76). Catalysed by deoxyadenosine/deoxycytidine kinase: H9N25_07335.
dAMP <=> dADP. ATP + dAMP <=> ADP + dADP (R01547, EC 2.7.4.3). Catalysed by adenylate kinase: H9N25_15295.
dAMP <=> Deoxyadenosine. dAMP + H2O <=> Deoxyadenosine + Orthophosphate (R02088, EC 3.1.3.5). Catalysed by 5'-nucleotidase: H9N25_02510; 5'-nucleotidase: H9N25_10100.
Deoxyinosine <=> Hypoxanthine. Deoxyinosine + Orthophosphate <=> Hypoxanthine + 2-Deoxy-D-ribose 1-phosphate (R02748, EC 2.4.2.1). Catalysed by purine-nucleoside phosphorylase: H9N25_16045.
Adenosine <=> Adenine. Adenosine + Orthophosphate <=> Adenine + alpha-D-Ribose 1-phosphate (R01561, EC 2.4.2.1). Catalysed by purine-nucleoside phosphorylase: H9N25_16045; purine/pyrimidine-nucleoside phosphorylase: H9N25_11220.
Xanthine => Xanthosine 5'-phosphate. Xanthosine 5'-phosphate + Diphosphate <=> Xanthine + 5-Phospho-alpha-D-ribose 1-diphosphate (R02142, EC 2.4.2.8). Catalysed by hypoxanthine phosphoribosyltransferase: hpt.
Xanthosine 5'-phosphate => Xanthosine. Xanthosine 5'-phosphate + H2O <=> Xanthosine + Orthophosphate (R02719, EC 3.1.3.5). Catalysed by 5'-nucleotidase: H9N25_02510; 5'-nucleotidase: H9N25_10100.
Xanthosine <=> Xanthine. Xanthosine + Orthophosphate <=> Xanthine + alpha-D-Ribose 1-phosphate (R02297, EC 2.4.2.1). Catalysed by purine-nucleoside phosphorylase: H9N25_16045; purine/pyrimidine-nucleoside phosphorylase: H9N25_11220.
ATP => 3',5'-Cyclic AMP. ATP <=> 3',5'-Cyclic AMP + Diphosphate (R00089, EC 4.6.1.1). Catalysed by adenylate cyclase: H9N25_05815.
Guanine => GMP. GMP + Diphosphate <=> Guanine + 5-Phospho-alpha-D-ribose 1-diphosphate (R01229, EC 2.4.2.8). Catalysed by hypoxanthine phosphoribosyltransferase: hpt.
dGTP => dGMP. dGTP + H2O <=> dGMP + Diphosphate (R01855, EC 3.6.1.-). Catalysed by XTP/dITP diphosphohydrolase: H9N25_23800.
dGMP <=> Deoxyguanosine. dGMP + H2O <=> Deoxyguanosine + Orthophosphate (R01968, EC 3.1.3.5). Catalysed by 5'-nucleotidase: H9N25_02510; 5'-nucleotidase: H9N25_10100.
dGMP <=> dGDP. ATP + dGMP <=> ADP + dGDP (R02090, EC 2.7.4.8). Catalysed by guanylate kinase: gmk.
N6-Succino-2-amino-2'-deoxyadenylate => dZMP. N6-Succino-2-amino-2'-deoxyadenylate <=> dZMP + Fumarate (R12851, EC 4.3.2.2). Catalysed by adenylosuccinate lyase: purB.
dZMP => dZDP. dZMP + ATP <=> dZDP + ADP (R12852, EC 2.7.4.8). Catalysed by guanylate kinase: gmk.
dZDP => dZTP. dZDP + ATP <=> dZTP + ADP (R12853, EC 2.7.4.6). Catalysed by nucleoside-diphosphate kinase: H9N25_23600.
Deoxyguanosine <=> Guanine. Deoxyguanosine + Orthophosphate <=> Guanine + 2-Deoxy-D-ribose 1-phosphate (R01969, EC 2.4.2.1). Catalysed by purine-nucleoside phosphorylase: H9N25_16045.
dGTP => Deoxyguanosine. dGTP + H2O <=> Deoxyguanosine + Triphosphate (R01856, EC 3.1.5.1). Catalysed by dGTPase: dgt (H9N25_16485).
GTP => Guanosine 3'-diphosphate 5'-triphosphate. ATP + GTP <=> AMP + Guanosine 3'-diphosphate 5'-triphosphate (R00429, EC 2.7.6.5). Catalysed by GTP diphosphokinase / guanosine-3',5'-bis(diphosphate) 3'-diphosphatase: H9N25_14070.
Guanosine 3'-diphosphate 5'-triphosphate <=> Guanosine 3',5'-bis(diphosphate). Guanosine 3'-diphosphate 5'-triphosphate + H2O <=> Guanosine 3',5'-bis(diphosphate) + Orthophosphate (R03409, EC 3.6.1.11, 3.6.1.40). Catalysed by exopolyphosphatase / guanosine-5'-triphosphate,3'-diphosphate pyrophosphatase: H9N25_08980, H9N25_03735.
Guanosine 3',5'-bis(diphosphate) <=> GDP. Guanosine 3',5'-bis(diphosphate) + H2O <=> GDP + Diphosphate (R00336, EC 3.1.7.2). Catalysed by GTP diphosphokinase / guanosine-3',5'-bis(diphosphate) 3'-diphosphatase: H9N25_14070.
GTP => 3',5'-Cyclic GMP. GTP <=> 3',5'-Cyclic GMP + Diphosphate (R00434, EC 4.6.1.1). Catalysed by adenylate cyclase: H9N25_05815.
IDP <=> ITP. ATP + IDP <=> ADP + ITP (R00722, EC 2.7.4.6). Catalysed by nucleoside-diphosphate kinase: H9N25_23600.
ITP => IMP. ITP + H2O <=> IMP + Diphosphate (R00720, EC 3.6.1.66). Catalysed by XTP/dITP diphosphohydrolase: H9N25_23800.
ADP-ribose => D-Ribose 5-phosphate. ADP-ribose + H2O <=> AMP + D-Ribose 5-phosphate (R01054, EC 3.6.1.13, 3.6.1.-). Catalysed by ADP-ribose diphosphatase: H9N25_00010.
alpha-D-Ribose 1-phosphate <=> D-Ribose 5-phosphate (R01057, EC 5.4.2.2). Catalysed by phosphoglucomutase: H9N25_09130.
XTP => Xanthosine 5'-phosphate. XTP + H2O <=> Xanthosine 5'-phosphate + Diphosphate (R02720, EC 3.6.1.66). Catalysed by XTP/dITP diphosphohydrolase: H9N25_23800.
dIDP <=> dITP. ATP + dIDP <=> ADP + dITP (R03530, EC 2.7.4.6). Catalysed by nucleoside-diphosphate kinase: H9N25_23600.
dITP => 2'-Deoxyinosine 5'-phosphate. dITP + H2O <=> 2'-Deoxyinosine 5'-phosphate + Diphosphate (R03531, EC 3.6.1.66). Catalysed by XTP/dITP diphosphohydrolase: H9N25_23800.
Sulfate => Adenylyl sulfate. ATP + Sulfate <=> Diphosphate + Adenylyl sulfate (R00529, EC 2.7.7.4). Catalysed by sulfate adenylyltransferase subunit 1: H9N25_04415; sulfate adenylyltransferase subunit 2: cysD (H9N25_04410).

Modules complete in this genome:
Adenine ribonucleotide biosynthesis, IMP => ADP,ATP (M00049)
Guanine ribonucleotide biosynthesis, IMP => GDP,GTP (M00050)
Deoxyribonucleotide biosynthesis, ADP/GDP/CDP/UDP => dATP/dGTP/dCTP/dUTP (M00053)
PRPP biosynthesis, ribose-5P => PRPP (M00005)
Guanine ribonucleotide degradation, GMP => Urate (M00959)
